# Protein modification > phosphorylation > CMGC protein kinase superfamily > protein kinase (CLK/LAMMER)

Organism: Calamus simplicifolius
Source: MapMan bin assignment (PLAZA 5.0)

Genes assigned to this bin (2):
- CALSI_Maker00004608
- CALSI_Maker00023377

Identifier: 18.4.3.2
Parent bin: Protein modification > phosphorylation > CMGC protein kinase superfamily
